Organism: Roseivivax halotolerans. Proteins placed by automatic annotation (unreviewed entries).

Sub-pathway: L-alanine and anthranilate from L-kynurenine
Step 1 of 1: kynureninase (EC 3.7.1.3). Genes: SAMN05421853_102442 (A0A1I5WMR2)
  3-hydroxy-L-kynurenine + H2O = 3-hydroxyanthranilate + L-alanine + H(+) [RHEA:25143]
  L-kynurenine + H2O = anthranilate + L-alanine + H(+) [RHEA:16813]

Pathway: L-kynurenine degradation (amino-acid degradation) in Roseivivax halotolerans.
